5-phospho-alpha-D-ribose 1-diphosphate biosynthesis in Glycomyces harbinensis

Class: Metabolic intermediate biosynthesis. Proteins placed by automatic annotation (unreviewed entries).

Sub-pathway: 5-phospho-alpha-D-ribose 1-diphosphate from D-ribose 5-phosphate (route I)
Step 1 of 1: ribose-phosphate diphosphokinase (EC 2.7.6.1). Genes: prs (SAMN05216270_103168, A0A1G6TWN4)
  D-ribose 5-phosphate + ATP = 5-phospho-alpha-D-ribose 1-diphosphate + AMP + H(+) [RHEA:15609]
